Pathway: Nicotinate and nicotinamide metabolism - Chryseobacterium oranimense
KEGG pathway cora00760
Organism: Chryseobacterium oranimense (Prokaryotes > Bacteria > Bacteroidota > Chryseobacterium)
Derived from the reference map by orthology, which does not show that the pathway is active here.
Class: Metabolism > Metabolism of cofactors and vitamins

[NAD biosynthesis, aspartate => quinolinate => NAD (module M00115, complete in this genome)]
1) L-Aspartate => Iminoaspartate. L-Aspartate + Oxygen <=> Iminoaspartate + Hydrogen peroxide (R00481, EC 1.4.3.16). Catalysed by L-aspartate oxidase: nadB (N0B40_14265).
2) Iminoaspartate => Quinolinate. Quinolinate + 2 H2O + Orthophosphate <=> Iminoaspartate + Glycerone phosphate (R04292, EC 2.5.1.72). Catalysed by quinolinate synthase: nadA (N0B40_19535).
3) Quinolinate => Nicotinate D-ribonucleotide. Nicotinate D-ribonucleotide + Diphosphate + CO2 <=> Quinolinate + 5-Phospho-alpha-D-ribose 1-diphosphate (R03348, EC 2.4.2.19). Catalysed by nicotinate-nucleotide pyrophosphorylase (carboxylating): nadC (N0B40_14275).
4) Nicotinate D-ribonucleotide <=> Deamino-NAD+. ATP + Nicotinate D-ribonucleotide <=> Diphosphate + Deamino-NAD+ (R03005, EC 2.7.7.18). Catalysed by nicotinate-nucleotide adenylyltransferase: nadD (N0B40_13220).
5) Deamino-NAD+ => NAD+. ATP + Deamino-NAD+ + Ammonia <=> AMP + Diphosphate + NAD+ (R00189, EC 6.3.1.5). Catalysed by NAD+ synthase: nadE (N0B40_01140).

[Further reactions]
Succinate semialdehyde => Succinate. Succinate semialdehyde + NAD+ + H2O <=> Succinate + NADH + H+ (R00713, EC 1.2.1.16). Catalysed by succinate-semialdehyde dehydrogenase / glutarate-semialdehyde dehydrogenase: N0B40_18430.
Succinate semialdehyde => Succinate. Succinate semialdehyde + NADP+ + H2O <=> Succinate + NADPH + H+ (R00714, EC 1.2.1.16, 1.2.1.79). Catalysed by succinate-semialdehyde dehydrogenase / glutarate-semialdehyde dehydrogenase: N0B40_18430.
Nicotinate D-ribonucleotide <=> Nicotinate. Nicotinate D-ribonucleotide + Diphosphate + ADP + Orthophosphate <=> Nicotinate + 5-Phospho-alpha-D-ribose 1-diphosphate + ATP + H2O + H+ (R01724, EC 6.3.4.21). Catalysed by nicotinate phosphoribosyltransferase: pncB (N0B40_13555).
Nicotinate D-ribonucleotide => Nicotinate D-ribonucleoside. Nicotinate D-ribonucleotide + H2O <=> Nicotinate D-ribonucleoside + Orthophosphate (R03346, EC 3.1.3.5). Catalysed by 5'-nucleotidase: N0B40_11575, N0B40_19395; 5'/3'-nucleotidase: surE (N0B40_15875).
Nicotinate D-ribonucleoside <=> Nicotinate. Nicotinate D-ribonucleoside + Orthophosphate <=> Nicotinate + alpha-D-Ribose 1-phosphate + H+ (R02295, EC 2.4.2.1). Catalysed by purine-nucleoside phosphorylase: N0B40_18815; purine-nucleoside phosphorylase: deoD (N0B40_11905).
Nicotinamide => Nicotinate. Nicotinamide + H2O <=> Nicotinate + Ammonia (R01268, EC 3.5.1.19). Catalysed by nicotinamidase/pyrazinamidase: pncA (N0B40_06375).
Nicotinamide D-ribonucleotide <=> NAD+. ATP + Nicotinamide D-ribonucleotide <=> Diphosphate + NAD+ (R00137, EC 2.7.7.18). Catalysed by nicotinate-nucleotide adenylyltransferase: nadD.
NAD+ => NADP+. ATP + NAD+ <=> ADP + NADP+ (R00104, EC 2.7.1.23). Catalysed by NAD+ kinase: N0B40_15650.
NAD+ => Nicotinamide. NAD+ + Histone N6-acetyl-L-lysine + H2O <=> Nicotinamide + Histone-L-lysine + O-Acetyl-ADP-ribose + H+ (R10633, EC 2.3.1.286). Catalysed by NAD-dependent protein deacetylase/lipoamidase: N0B40_16090.
NAD+ => Nicotinamide. NAD+ + Protein N6-acetyl-L-lysine + H2O <=> Nicotinamide + Protein lysine + O-Acetyl-ADP-ribose + H+ (R10634, EC 2.3.1.286). Catalysed by NAD-dependent protein deacetylase/lipoamidase: N0B40_16090.
Nicotinamide D-ribonucleotide => Nicotinate D-ribonucleotide. Nicotinamide D-ribonucleotide + H2O <=> Nicotinate D-ribonucleotide + Ammonia (R02322, EC 3.5.1.42). Catalysed by nicotinamide-nucleotide amidase: N0B40_03255.
Nicotinamide D-ribonucleotide => Nicotinamide-beta-riboside. Nicotinamide D-ribonucleotide + H2O <=> Nicotinamide-beta-riboside + Orthophosphate (R02323, EC 3.1.3.5). Catalysed by 5'-nucleotidase: N0B40_11575, N0B40_19395; 5'/3'-nucleotidase: surE.
Nicotinamide-beta-riboside <=> Nicotinamide. Nicotinamide-beta-riboside + Orthophosphate <=> Nicotinamide + alpha-D-Ribose 1-phosphate (R02294, EC 2.4.2.1). Catalysed by purine-nucleoside phosphorylase: N0B40_18815; purine-nucleoside phosphorylase: deoD.

[Modules complete in this genome]
NAD biosynthesis, aspartate => quinolinate => NAD (M00115)
